Clavibacter michiganensis subsp. michiganensis A4758

Carbohydrate-active enzymes of this genome, by CAZy family (locus or protein name [GenBank protein]).
Taxonomy ID: 33013
Lineage: cellular organisms; Bacteria; Bacillati; Actinomycetota; Actinomycetes; Micrococcales; Microbacteriaceae; Clavibacter; Clavibacter michiganensis
Glycoside Hydrolases (GH) in 64 proteins; GlycosylTransferases (GT) in 49 proteins; Polysaccharide Lyases (PL) in 4 proteins; Carbohydrate Esterases (CE) in 3 proteins; Carbohydrate-Binding Modules (CBM) in 11 proteins

GH1 (4): DQP62_04965 [UQZ31928.1]; DQP62_00825 [UQZ29165.1]; DQP62_04900 [UQZ29894.1]; DQP62_09360 [UQZ30697.1]
GH2 (4): DQP62_03635 [UQZ29667.1]; DQP62_10055 [UQZ30827.1]; DQP62_04910 [UQZ29896.1]; DQP62_04400 [UQZ29805.1]
GH3 (8): DQP62_03915 [UQZ29719.1]; DQP62_04995 [UQZ29911.1]; DQP62_04905 [UQZ29895.1]; DQP62_00005 [UQZ29017.1]; DQP62_00470 [UQZ29105.1]; DQP62_04990 [UQZ29910.1]; DQP62_04920 [UQZ29898.1]; DQP62_05255 [UQZ29950.1]
GH4 (1): DQP62_03670 [UQZ29673.1]
GH5+CBM2+CBM63 (1): DQP62_15665 [UQZ32052.1]
GH10 (2): DQP62_04955 [UQZ29904.1]; DQP62_12345 [UQZ31249.1]
GH13 (7): DQP62_13615 (TreY) [UQZ31480.1]; DQP62_13785 [UQZ32026.1]; DQP62_02690 [UQZ29500.1]; DQP62_12135 (TreS) [UQZ31209.1]; DQP62_08680 (TreS) [UQZ30573.1]; DQP62_06500 [UQZ30173.1]; DQP62_07950 (fragment) [UQZ30442.1]
GH15 (2): DQP62_15445 [UQZ31821.1]; DQP62_01065 [UQZ29208.1]
GH26 (3): DQP62_07075 [UQZ30278.1]; DQP62_09340 (OpgC) [UQZ30693.1]; DQP62_07080 [UQZ30279.1]
GH27 (1): DQP62_03570 [UQZ31902.1]
GH28 (1): DQP62_06115 [UQZ30103.1]
GH31 (2): DQP62_04875 (YicI) [UQZ29890.1]; DQP62_03600 [UQZ29660.1]
GH32 (1): DQP62_02220 [UQZ29417.1]
GH35 (2): DQP62_04895 [UQZ29893.1]; DQP62_07035 [UQZ30270.1]
GH36 (2): DQP62_03820 [UQZ29701.1]; DQP62_03560 [UQZ29655.1]
GH38 (2): DQP62_03675 [UQZ29674.1]; DQP62_14490 [UQZ31643.1]
GH43 (2): DQP62_04890 [UQZ31926.1]; DQP62_09575 [UQZ30734.1]
GH43+CBM91 (1): DQP62_04855 [UQZ29886.1]
GH51 (2): DQP62_08420 [UQZ30526.1]; DQP62_03850 [UQZ29707.1]
GH68 (1): DQP62_02215 [UQZ29416.1]
GH78 (1): DQP62_04880 [UQZ29891.1]
GH95 (1): DQP62_04000 [UQZ29736.1]
GH127 (1): DQP62_01260 [UQZ29244.1]
GH184 (2): DQP62_15705 [UQZ32059.1]; DQP62_06985 [UQZ30260.1]
GHnc (3): DQP62_08530 [UQZ30546.1]; DQP62_03725 [UQZ29684.1]; DQP62_06595 [UQZ30188.1]
GT1 (3): DQP62_04500 [UQZ29822.1]; DQP62_02850 [UQZ29525.1]; DQP62_04290 [UQZ29787.1]
GT2 (13): DQP62_00105 [UQZ29035.1]; DQP62_00115 [UQZ29037.1]; DQP62_08990 [UQZ30629.1]; DQP62_14040 [UQZ31558.1]; DQP62_00130 [UQZ29040.1]; DQP62_14390 [UQZ31624.1]; DQP62_00060 [UQZ29027.1]; DQP62_12695 (WcaE) [UQZ31315.1]; DQP62_10225 [UQZ30859.1]; DQP62_09135 [UQZ30655.1]; DQP62_00120 [UQZ29038.1]; DQP62_09325 [UQZ30691.1]; DQP62_00135 [UQZ29041.1]
GT2+GT2 (1): DQP62_01100 [UQZ29214.1]
GT4 (15): DQP62_01140 [UQZ29222.1]; DQP62_04150 [UQZ29763.1]; DQP62_12745 [UQZ31323.1]; DQP62_12145 [UQZ31211.1]; DQP62_12115 (GlgA) [UQZ31205.1]; DQP62_01660 [UQZ29318.1]; DQP62_00180 [UQZ29050.1]; DQP62_05680 [UQZ30025.1]; DQP62_09190 [UQZ30666.1]; DQP62_00340 [UQZ29080.1]; DQP62_02855 [UQZ29526.1]; DQP62_01665 [UQZ29319.1]; DQP62_12720 [UQZ31320.1]; DQP62_07115 [UQZ30286.1]; DQP62_01130 [UQZ29220.1]
GT9 (3): DQP62_07125 [UQZ30288.1]; DQP62_07175 [UQZ30298.1]; DQP62_07060 [UQZ30275.1]
GT20 (1): DQP62_15380 [UQZ31808.1]
GT28 (1): DQP62_11380 (MurG) [UQZ31068.1]
GT35 (1): DQP62_13780 (GlgP) [UQZ31510.1]
GT39 (1): DQP62_08665 [UQZ30570.1]
GT51 (2): DQP62_00655 [UQZ29135.1]; DQP62_00630 [UQZ29131.1]
GT94 (1): DQP62_01095 [UQZ29213.1]
GT119 (2): DQP62_11375 (FtsW) [UQZ31067.1]; DQP62_05460 [UQZ29986.1]
GTnc (5): DQP62_14380 [UQZ31622.1]; DQP62_02620 [UQZ29488.1]; DQP62_01490 [UQZ29286.1]; DQP62_12705 (WcaC) [UQZ31317.1]; DQP62_07120 [UQZ30287.1]
PL3 (2): DQP62_05310 [UQZ29959.1]; DQP62_05245 [UQZ29948.1]
PLnc (2): DQP62_01150 [UQZ29224.1]; DQP62_01155 [UQZ29225.1]
CE7 (1): DQP62_04270 [UQZ29783.1]
CE14 (2): DQP62_09395 (McA) [UQZ31980.1]; DQP62_09725 [UQZ30763.1]
CBM22+GH10 (1): DQP62_12340 [UQZ31248.1]
CBM48+GH13 (5): DQP62_13790 (GlgB) [UQZ31511.1]; DQP62_13770 [UQZ31508.1]; DQP62_01415 (GlgX) [UQZ29272.1]; DQP62_13610 (GlgX) [UQZ31479.1]; DQP62_13620 (TreZ) [UQZ31481.1]
CBM50+CBM50+CBM50+GH184 (1): DQP62_11315 [UQZ31055.1]
CBM63 (1): DQP62_13350 [UQZ31432.1]